Organism: Anaerovibrio slackiae. Proteins placed by automatic annotation (unreviewed entries).

Sub-pathway: UDP-alpha-D-glucuronate from UDP-alpha-D-glucose
Step 1 of 1: UDP-glucose 6-dehydrogenase (EC 1.1.1.22). Genes: FYJ84_06250 (A0A6I2UAP4), FYJ84_02115 (A0A6I2UD63), FYJ84_12615 (A0A6I2UJQ2), FYJ84_11020 (A0A6I2UKF5)
  UDP-alpha-D-glucose + 2 NAD(+) + H2O = UDP-alpha-D-glucuronate + 2 NADH + 3 H(+) [RHEA:23596]

Pathway: UDP-alpha-D-glucuronate biosynthesis (nucleotide-sugar biosynthesis) in Anaerovibrio slackiae.
